# Vesicle trafficking > endocytic trafficking

Organism: Cucumis sativus L.
Source: MapMan bin assignment (PLAZA 5.0)

Vesicle trafficking > endocytic trafficking > ESCRT-mediated sorting (35):
- CsaV3_1G013580
- CsaV3_1G030500
- CsaV3_1G040030
- CsaV3_1G040140
- CsaV3_1G040780
- CsaV3_2G001640
- CsaV3_2G015220
- CsaV3_3G001280
- CsaV3_3G004730
- CsaV3_3G005220
- CsaV3_3G020580
- CsaV3_3G036470
- CsaV3_3G044060
- CsaV3_3G046000
- CsaV3_4G030940
- CsaV3_5G021820
- CsaV3_5G023080
- CsaV3_5G029500
- CsaV3_5G034180
- CsaV3_5G035200
- CsaV3_6G002880
- CsaV3_6G003380
- CsaV3_6G003390
- CsaV3_6G013060
- CsaV3_6G015070
- CsaV3_6G035780
- CsaV3_6G047650
- CsaV3_6G049840
- CsaV3_6G052710
- CsaV3_7G004330
- CsaV3_7G026810
- CsaV3_7G033210
- CsaV3_7G034540
- CsaV3_7G034960
- CsaV3_UNG052420

Vesicle trafficking > endocytic trafficking > Retromer-mediated protein recycling (10):
CsaV3_3G045990 CsaV3_4G031000 CsaV3_5G010610 CsaV3_3G000650 CsaV3_6G040790 CsaV3_1G036500 CsaV3_1G002230 CsaV3_1G007200 CsaV3_4G009920 CsaV3_6G019000

Vesicle trafficking > endocytic trafficking > ubiquitylated cargo adaptation (10):
CsaV3_1G006690 CsaV3_2G007540 CsaV3_2G031010 CsaV3_3G033250 CsaV3_3G048660 CsaV3_4G027580 CsaV3_5G028640 CsaV3_6G022530 CsaV3_6G031210 CsaV3_7G022130

Vesicle trafficking > endocytic trafficking > endocytic recycling (2):
- CsaV3_1G045850
- CsaV3_3G004820

Vesicle trafficking > endocytic trafficking > clathrin-independent machinery (1):
CsaV3_2G032250

Identifier: 22.4
Parent bin: Vesicle trafficking
Child terms with annotated genes: Vesicle trafficking > endocytic trafficking > ESCRT-mediated sorting (35); Vesicle trafficking > endocytic trafficking > Retromer-mediated protein recycling (10); Vesicle trafficking > endocytic trafficking > ubiquitylated cargo adaptation (10); Vesicle trafficking > endocytic trafficking > endocytic recycling (2); Vesicle trafficking > endocytic trafficking > clathrin-independent machinery (1)
